A KEGG organism pathway
Organism: Eupeodes corollae (Eukaryotes > Animals > Insects > Diptera)
The steps and any description are KEGG's general ones. This genome's genes are matched to them by orthology.

[Genes]
* Irbp (129951918): ATP-dependent DNA helicase 2 subunit 1 [K10884]
* Ku80 (129940520): uncharacterized protein LOC129940520 [K10885]
* 129945888: protein artemis-like [K10887; EC 3.1.-.-]
* 129952759: DNA-dependent protein kinase catalytic subunit-like isoform X1 [K06642; EC 2.7.11.1]
* DNAlig4 (129947538): DNA ligase 4 isoform X1 [K10777; EC 6.5.1.1]
* rad50 (129941355): DNA repair protein RAD50 [K10866; EC 3.6.-.-]
* mre11 (129947360): double-strand break repair protein MRE11 [K10865]
* Fen1 (129938973): flap endonuclease 1 isoform X1 [K04799; EC 3.1.-.-]

Name of this pathway: Non-homologous end-joining - Eupeodes corollae
KEGG pathway ecoe03450
Class: Genetic Information Processing > Replication and repair
